Pathway: Hippo signaling pathway - Hylobates moloch (silvery gibbon)
KEGG pathway hmh04390
Organism: Hylobates moloch (silvery gibbon) (Eukaryotes > Animals > Mammals > Primates)
Genes are placed on KEGG's reference pathway by orthology. The organism may not use every step.
Class: Environmental Information Processing > Signal transduction

Hippo signaling is an evolutionarily conserved signaling pathway that controls organ size from flies to humans. In humans and mice, the pathway consists of the MST1 and MST2 kinases, their cofactor Salvador and LATS1 and LATS2. In response to high cell densities, activated LATS1/2 phosphorylates the transcriptional coactivators YAP and TAZ, promoting its cytoplasmic localization, leading to cell apoptosis and restricting organ size overgrowth. When the Hippo pathway is inactivated at low cell density, YAP/TAZ translocates into the nucleus to bind to the transcription enhancer factor (TEAD/TEF) family of transcriptional factors to promote cell growth and proliferation. YAP/TAZ also interacts with other transcriptional factors or signaling molecules, by which Hippo pathway-mediated processes are interconnected with those of other key signaling cascades, such as those mediated by TGF-beta and Wnt growth factors.

## Interactions and regulation (reference wiring, genes placed by orthology)
CRB1/CRB2 binds CRB1/CRB2.
CDH1 binds CDH1.
PARD3 binds PARD6B/PARD6G/PARD6A.
PARD6B/PARD6G/PARD6A binds PRKCZ/PRKCI.
PATJ binds PALS1.
PALS1 binds AMOT.
AMOT binds YAP1/WWTR1.
LIMD1/WTIP/AJUBA inhibits SAV1 and LATS2/116463162 [LATS1_2]/116463238 [LATS1_2].
LATS2/116463162 [LATS1_2]/116463238 [LATS1_2] inhibits YAP1/WWTR1 by phosphorylation.
The complex of LLGL1/LLGL2 + SCRIB + DLG1 group (DLG1, DLG2, DLG3, DLG4, DLG5) indirectly inhibits YAP1/WWTR1.
The complex of WWC1 + NF2 + FRMD1/FRMD6 indirectly activates STK3.
STK3 activates LATS2/116463162 [LATS1_2]/116463238 [LATS1_2] and MOB1B/MOB1A by phosphorylation.
FBXW11/BTRC inhibits YAP1/WWTR1.
CSNK1D/CSNK1E inhibits YAP1/WWTR1.
The complex of YAP1/WWTR1 + TP73 induces expression of BBC3.
The complex of YAP1/WWTR1 + TEAD3 group (TEAD3, TEAD4, TEAD1, TEAD2) induces expression of CCN2 and GLI2.
TGFB1/TGFB2/TGFB3 activates TGFBR1/TGFBR2.
TGFBR1/TGFBR2 activates SMAD2/SMAD3 by phosphorylation.
SMAD2/SMAD3 activates BMPR1A group (BMPR1A, BMPR1B, BMPR2, 116468683 [BMPR1A]) and SMAD1 by phosphorylation.
SMAD2/SMAD3 binds SMAD4.
BMPR1A group activates SMAD1 by phosphorylation.
SMAD1 binds SMAD4.
YAP1 inhibits TGFBR1/TGFBR2 and SMAD2/SMAD3.
RASSF6 inhibits STK3.
RASSF1 activates STK3.
PPP2CB group (PPP2CB, PPP2CA, PPP2R1B, PPP2R1A, PPP2R2C, PPP2R2A, PPP2R2B, PPP2R2D) inhibits STK3 by dephosphorylation.
PPP2CB group activates YAP1/WWTR1 by dephosphorylation.
The complex of PPP1CA/PPP1CC/PPP1CB + TP53BP2 activates YAP1/WWTR1 by dephosphorylation.
YAP1/WWTR1 induces expression of AREG, BIRC5, AFP, ITGB2 and FGF1.
The complex of SMAD4 + YAP1/WWTR1 + SMAD2/SMAD3 induces expression of SERPINE1 and CCN2.
BMP2 group (BMP2, BMP4, BMP5, BMP6, BMP7, BMP8A, GDF5, GDF6, GDF7, AMH) activates BMPR1A group.
WNT1 group (WNT1, WNT2B, WNT2, WNT3A, WNT3, WNT4, WNT5B, WNT5A, WNT6, WNT7B, WNT7A, WNT8A, WNT8B, WNT9A, WNT9B, WNT10B, WNT10A, WNT11, WNT16) activates FZD7 group (FZD7, FZD1, FZD2, FZD3, FZD4, FZD8, FZD5, FZD6, FZD10, FZD9).
FZD7 group activates DVL2/DVL3/DVL1.
The complex of CSNK1D/CSNK1E + DVL2/DVL3/DVL1 inhibits GSK3B.
GSK3B inhibits the complex of CTNNB1 + APC/APC2 + AXIN1/116463760 [AXIN2]/116463765 [AXIN2] by phosphorylation.
The complex of WWTR1 + YWHAB group (YWHAB, YWHAZ, YWHAQ, YWHAE, YWHAH, YWHAG, 116468774 [YWHAB_Q_Z], 116475043 [YWHAB_Q_Z], 116810056 [YWHAB_Q_Z]) inhibits CSNK1D/CSNK1E.
CTNNB1 activates TCF7 group (TCF7, TCF7L1, TCF7L2, LEF1).
The complex of SMAD1 + SMAD4 + YAP1 induces expression of ID1 and ID2.
The complex of TCF7 group + TEAD3 group + YAP1 induces expression of AXIN1/116463760 [AXIN2]/116463765 [AXIN2], NKD2/NKD1, MYC, CCND1/CCND2/CCND3, SOX2, SNAI2 and BIRC3/BIRC2/BIRC5.
ACTG1/ACTB indirectly activates STK3.
CTNNA3/CTNNA1/CTNNA2 activates YWHAB group.
YWHAB group binds YAP1/WWTR1.

## Genes
WNT2B (116469600): protein Wnt-2b [K00182]
WNT2 (116814280): protein Wnt-2 [K00182]
WNT3A (116458095): protein Wnt-3a [K00312]
WNT3 (116474164): proto-oncogene Wnt-3 [K00312]
WNT4 (116813045): protein Wnt-4 [K00408]
WNT5B (116472519): protein Wnt-5b [K00444]
WNT5A (116473363): protein Wnt-5a [K00444]
WNT6 (116810282): protein Wnt-6 isoform X1 [K00445]
WNT7B (116458970): protein Wnt-7b [K00572]
WNT7A (116466764): protein Wnt-7a [K00572]
WNT8A (116470472): protein Wnt-8a isoform X1 [K00714]
WNT8B (116485066): protein Wnt-8b [K00714]
WNT9A (116458096): protein Wnt-9a [K01064]
WNT9B (116474162): protein Wnt-9b [K01064]
WNT10B (116462013): protein Wnt-10b [K01357]
WNT10A (116810281): protein Wnt-10a [K01357]
WNT11 (116477384): protein Wnt-11 [K01384]
WNT16 (116814291): protein Wnt-16 isoform X1 [K01558]
APC (116470936): adenomatous polyposis coli protein isoform X1 [K02085]
APC2 (116483925): adenomatous polyposis coli protein 2 isoform X1 [K02085]
CTNNB1 (116473623): catenin beta-1 isoform X1 [K02105]
AXIN1 (116462417): axin-1 isoform X1 [K02157]
FZD2 (116474949): frizzled-2 [K02235]
FZD3 (116461764): frizzled-3 [K02329]
DVL2 (116459316): segment polarity protein dishevelled homolog DVL-2 isoform X1 [K02353]
DVL3 (116479887): segment polarity protein dishevelled homolog DVL-3 [K02353]
DVL1 (116812776): segment polarity protein dishevelled homolog DVL-1 isoform X1 [K02353]
FZD4 (116476785): frizzled-4 [K02354]
FZD8 (116480936): frizzled-8 [K02375]
FZD5 (116810383): frizzled-5 [K02375]
FZD6 (116813496): frizzled-6 isoform X1 [K02376]
FZD7 (116810440): frizzled-7 [K02432]
FZD1 (116814122): frizzled-1 [K02432]
TCF7 (116471505): LOW QUALITY PROTEIN: transcription factor 7 [K02620]
FZD10 (116479382): frizzled-10 [K02842]
FZD9 (116811758): frizzled-9 [K02842]
GSK3B (116466895): glycogen synthase kinase-3 beta isoform X1 [K03083; EC 2.7.11.26]
WNT1 (116462014): proto-oncogene Wnt-1 [K03209]
NKD2 (116456957): protein naked cuticle homolog 2 isoform X1 [K03213]
NKD1 (116471248): protein naked cuticle homolog 1 [K03213]
FBXW11 (116471847): F-box/WD repeat-containing protein 11 isoform X1 [K03362]
BTRC (116484796): F-box/WD repeat-containing protein 1A isoform X1 [K03362]
PPP2R1B (116476925): serine/threonine-protein phosphatase 2A 65 kDa regulatory subunit A beta isoform isoform X2 [K03456]
PPP2R1A (116478074): serine/threonine-protein phosphatase 2A 65 kDa regulatory subunit A alpha isoform [K03456]
SERPINE1 (116810968): plasminogen activator inhibitor 1 isoform X1 [K03982]
PARD3 (116461752): partitioning defective 3 homolog isoform X1 [K04237]
PPP2R2C (116456980): protein phosphatase 2, regulatory subunit B, gamma isoform X2 [K04354]
PPP2R2A (116462147): serine/threonine-protein phosphatase 2A 55 kDa regulatory subunit B alpha isoform isoform X1 [K04354]
PPP2R2B (116471675): serine/threonine-protein phosphatase 2A 55 kDa regulatory subunit B beta isoform isoform X1 [K04354]
PPP2R2D (116481894): serine/threonine-protein phosphatase 2A 55 kDa regulatory subunit B delta isoform isoform X1 [K04354]
MYC (116813588): myc proto-oncogene protein [K04377]
PPP2CB (116461729): serine/threonine-protein phosphatase 2A catalytic subunit beta isoform [K04382; EC 3.1.3.16]
PPP2CA (116471508): serine/threonine-protein phosphatase 2A catalytic subunit alpha isoform [K04382; EC 3.1.3.16]
116463760: axin 2 [K04385]
116463765: axin 2 [K04385]
TGFBR2 (116473711): TGF-beta receptor type-2 isoform X1 [K04388; EC 2.7.11.30]
STK3 (116813464): serine/threonine-protein kinase 3 isoform X1 [K04412]
TCF7L1 (116483590): transcription factor 7-like 1 isoform X2 [K04490]
TCF7L2 (116483446): transcription factor 7-like 2 isoform X12 [K04491]
LEF1 (116479176): lymphoid enhancer-binding factor 1 isoform X1 [K04492]
SMAD2 (116468563): mothers against decapentaplegic homolog 2 isoform X1 [K04500]
SMAD4 (116468535): mothers against decapentaplegic homolog 4 [K04501]
CCND1 (116469117): G1/S-specific cyclin-D1 [K04503]
BMP4 (116485021): bone morphogenetic protein 4 isoform X1 [K04662]
BMP5 (116459698): bone morphogenetic protein 5 isoform X1 [K04663]
GDF5 (116460888): growth/differentiation factor 5 [K04664]
AMH (116484128): muellerian-inhibiting factor [K04665]
BMPR2 (116810431): bone morphogenetic protein receptor type-2 isoform X1 [K04671; EC 2.7.11.30]
BMPR1A (116460515): bone morphogenetic protein receptor type-1A [K04673; EC 2.7.11.30]
116468683: LOW QUALITY PROTEIN: bone morphogenetic protein receptor type-1A-like [K04673; EC 2.7.11.30]
TGFBR1 (116475322): TGF-beta receptor type-1 isoform X1 [K04674; EC 2.7.11.30]
SMAD1 (116464564): mothers against decapentaplegic homolog 1 [K04676]
ID1 (116461314): DNA-binding protein inhibitor ID1 [K04680]
CDH1 (116471429): cadherin-1 [K05689]
CTNNA3 (116458550): catenin alpha-3 [K05691]
CTNNA1 (116471560): catenin alpha-1 isoform X1 [K05691]
CTNNA2 (116483784): catenin alpha-2 isoform X3 [K05691]
ACTG1 (116483336): actin, cytoplasmic 2 [K05692]
ACTB (116810841): actin, cytoplasmic 1 [K05692]
SNAI2 (116813307): zinc finger protein SNAI2 [K05706]
PRKCI (116481235): protein kinase C iota type [K06069; EC 2.7.11.13]
PALS1 (116485160): protein PALS1 isoform X1 [K06091]
PATJ (116458085): inaD-like protein isoform X1 [K06092]
PARD6B (116461132): partitioning defective 6 homolog beta [K06093]
PARD6G (116468440): partitioning defective 6 homolog gamma [K06093]
PARD6A (116471395): partitioning defective 6 homolog alpha isoform X1 [K06093]
LLGL1 (116483842): lethal(2) giant larvae protein homolog 1 isoform X1 [K06094]
LLGL2 (116484042): LLGL scribble cell polarity complex component 2 isoform X1 [K06094]
PPP1CA (116469079): serine/threonine-protein phosphatase PP1-alpha catalytic subunit [K06269; EC 3.1.3.16]
PPP1CC (116477930): serine/threonine-protein phosphatase PP1-gamma catalytic subunit [K06269; EC 3.1.3.16]
PPP1CB (116480512): serine/threonine-protein phosphatase PP1-beta catalytic subunit [K06269; EC 3.1.3.16]
ITGB2 (116482555): integrin beta-2 isoform X1 [K06464]
YWHAE (116458285): 14-3-3 protein epsilon [K06630]
MOB1B (116467110): MOB kinase activator 1 [K06685]
MOB1A (116482936): MOB kinase activator 1 [K06685]
CCN2 (116472359): CCN family member 2 [K06827]
BIRC5 (116483979): baculoviral IAP repeat-containing protein 5 isoform X1 [K08731]
116463162: serine/threonine-protein kinase LATS1 isoform X1 [K08791; EC 2.7.11.1]
116463238: serine/threonine-protein kinase LATS1 isoform X1 [K08791; EC 2.7.11.1]
LATS2 (116467180): serine/threonine-protein kinase LATS2 [K08791; EC 2.7.11.1]
CSNK1D (116483912): casein kinase I isoform X1 [K08959; EC 2.7.11.1]
CSNK1E (116459388): casein kinase I isoform X1 [K08960; EC 2.7.11.1]
TEAD3 (116460388): transcriptional enhancer factor [K09448]
TEAD4 (116472537): transcriptional enhancer factor [K09448]
TEAD1 (116476501): transcriptional enhancer factor [K09448]
TEAD2 (116478196): transcriptional enhancer factor [K09448]
AREG (116475072): amphiregulin [K09782]
RASSF1 (116473443): ras association domain-containing protein 1 isoform X1 [K09850]
RASSF6 (116475097): Ras association domain-containing protein 6 [K09854]
BBC3 (116478291): bcl-2-binding component 3 isoform X1 [K10132]
TP73 (116812823): tumor protein p73 [K10148]
CCND2 (116472548): G1/S-specific cyclin-D2 [K10151]
CCND3 (116460133): G1/S-specific cyclin-D3 isoform X1 [K10152]
DLG4 (116459315): disks large homolog 4 isoform X1 [K11828]
DLG2 (116477249): disks large homolog 2 isoform X1 [K12075]
DLG1 (116480008): disks large homolog 1 isoform X1 [K12076]
TGFB1 (116480647): transforming growth factor beta-1 proprotein [K13375]
TGFB2 (116457529): transforming growth factor beta-2 proprotein isoform X1 [K13376]
TGFB3 (116456166): transforming growth factor beta-3 proprotein [K13377]
BMPR1B (116457737): bone morphogenetic protein receptor type-1B isoform X1 [K13578; EC 2.7.11.30]
BIRC3 (116476859): baculoviral IAP repeat-containing protein 3 [K16060]
BIRC2 (116476860): baculoviral IAP repeat-containing protein 2 isoform X1 [K16060]
AFP (116467008): alpha-fetoprotein [K16144]
SCRIB (116813672): protein scribble homolog isoform X1 [K16175]
YWHAB (116461242): 14-3-3 protein beta/alpha isoform X1 [K16197]
116468774: 14-3-3 protein theta-like [K16197]
116475043: LOW QUALITY PROTEIN: 14-3-3 protein zeta/delta-like [K16197]
YWHAZ (116478498): 14-3-3 protein zeta/delta [K16197]
YWHAQ (116480214): 14-3-3 protein theta [K16197]
116810056: 14-3-3 protein zeta/delta-like [K16197]
YWHAH (116459370): 14-3-3 protein eta [K16198]
YWHAG (116811152): 14-3-3 protein gamma [K16198]
BMP6 (116460202): bone morphogenetic protein 6 [K16620]
BMP7 (116461062): bone morphogenetic protein 7 [K16621]
BMP8A (116472988): bone morphogenetic protein 8A [K16622]
CRB1 (116457680): protein crumbs [K16681]
CRB2 (116475635): protein crumbs [K16681]
LIMD1 (116473561): LIM domain-containing protein [K16682]
WTIP (116478877): LIM domain-containing protein [K16682]
AJUBA (116484904): LIM domain-containing protein [K16682]
NF2 (116459016): merlin isoform X1 [K16684]
WWC1 (116471824): protein KIBRA [K16685]
SAV1 (116484467): scaffold protein salvador [K16686]
YAP1 (116476857): transcriptional coactivator YAP1 [K16687]
SOX2 (116481278): transcription factor SOX2 (SOX group B) [K16796]
GLI2 (116462943): zinc finger protein GLI2 [K16798]
AMOT (116811968): angiomotin isoform X1 [K16819]
WWTR1 (116481130): WW domain-containing transcription regulator protein 1 [K16820]
FRMD1 (116477015): FERM domain-containing protein 1 [K16821]
FRMD6 (116484608): FERM domain-containing protein 6 [K16822]
TP53BP2 (116457886): apoptosis-stimulating of p53 protein 2 isoform X2 [K16823]
ID2 (116480199): DNA-binding protein inhibitor ID2 [K17693]
FGF1 (116471654): LOW QUALITY PROTEIN: fibroblast growth factor 1 [K18496]
PRKCZ (116812799): protein kinase C zeta type isoform X1 [K18952; EC 2.7.11.13]
GDF6 (116812677): growth/differentiation factor 6 [K20012]
GDF7 (116480374): growth/differentiation factor 7 [K20013]
DLG3 (116476804): disks large homolog 3 isoform X3 [K21098]
BMP2 (116461210): bone morphogenetic protein 2 [K21283]
SMAD3 (116482351): mothers against decapentaplegic homolog 3 isoform X2 [K23605]
DLG5 (116460198): discs large protein 5 [K24050]
